Cysteine Metabolism in Corynebacterium aquilae DSM 44791 S 613
Subsystem of EMBL GEMs Corynebacterium aquilae DSM 44791 S 613, a genome-scale metabolic model of Corynebacterium aquilae DSM 44791 S 613. It holds 10 reactions and 7 genes.
The model file names no subsystems; reactions are grouped by the subsystem or pathway that their identifiers have in BiGG, VMH, KEGG or MetaCyc, so a group may be only a fragment of its pathway.

- Cys-Gly + H2O -> L-Cysteine + Glycine in the cytosol. Alanyl aminopeptidase (cys-gly) (EC 3.4.13.18), encoded by WP_075726888.1 or WP_075727150.1.
- O-Acetyl-L-serine + Reduced thioredoxin + Thiosulfate <-> Acetate + L-Cysteine + H+ + Sulfite + Oxidized thioredoxin in the cytosol. Cysteine synthase  Thiosulfate (EC 2.5.1.47, 2.5.1.49, 4.2.99.8), encoded by WP_075727374.1.
- ATP + GTP + H2O + Sulfate -> Adenosine 5'-phosphosulfate + GDP + Phosphate + Diphosphate in the cytosol. Sulfate adenyltransferase (EC 2.7.7.4), encoded by WP_075724663.1.
- Adenosine 5'-phosphosulfate + ATP -> ADP + H+ + 3'-Phosphoadenylyl sulfate in the cytosol. Adenylyl-sulfate kinase (EC 2.7.1.25), no gene assigned.
- 3'-Phosphoadenylyl sulfate + Reduced thioredoxin -> 2 H+ + Adenosine 3',5'-bisphosphate + Sulfite + Oxidized thioredoxin in the cytosol. Phosphoadenylyl-sulfate reductase (thioredoxin) (EC 1.8.4.8), encoded by WP_075728071.1.
- H2O + Adenosine 3',5'-bisphosphate -> AMP + Phosphate in the cytosol. 3',5'-bisphosphate nucleotidase (EC 3.1.3.7), encoded by WP_075725313.1.
- Acetyl-CoA + L-Serine <-> O-Acetyl-L-serine + Coenzyme A in the cytosol. Serine O-acetyltransferase (EC 2.3.1.30), encoded by WP_075727376.1.
- O-Acetyl-L-serine + Hydrogen sulfide -> Acetate + L-Cysteine + H+ in the cytosol. Cysteine synthase (EC 2.5.1.65), encoded by WP_075727374.1.
- O-Acetyl-L-serine + Hydrogen sulfide -> Acetate + L-Cysteine in the cytosol. Cysteine synthase (EC 2.5.1.47, 2.5.1.65), encoded by WP_075727374.1.
- O-Acetyl-L-serine + Thiosulfate -> Acetate + S-Sulfo-L-cysteine in the cytosol. O-acetyl-L-serine sulfhydrylase (EC 2.5.1.47), encoded by WP_075727374.1.

Genes: WP_075727374.1, WP_075726888.1, WP_075727150.1, WP_075725313.1, WP_075728071.1, WP_075724663.1, WP_075727376.1